A KEGG organism pathway
Organism: Myotis yumanensis (Yuma myotis) (Eukaryotes > Animals > Mammals > Chiroptera)
The steps and any description are KEGG's general ones. This genome's genes are matched to them by orthology.

Reaction sequence 1
(1) Tetrahydrofolate <=> 5,10-Methylenetetrahydrofolate. 5,10-Methylenetetrahydrofolate + Glycine + H2O <=> Tetrahydrofolate + L-Serine (R00945, EC 2.1.2.1). Catalysed by glycine hydroxymethyltransferase: SHMT1 (138994799), SHMT2 (139006998).
(2) 5,10-Methylenetetrahydrofolate <=> 5,10-Methenyltetrahydrofolate. 5,10-Methylenetetrahydrofolate + NADP+ <=> 5,10-Methenyltetrahydrofolate + NADPH (R01220, EC 1.5.1.5). Catalysed by methylenetetrahydrofolate dehydrogenase (NADP+) / methenyltetrahydrofolate cyclohydrolase / formyltetrahydrofolate synthetase: MTHFD1 (139012488). Alternatively: 5,10-Methylenetetrahydrofolate + NAD+ <=> 5,10-Methenyltetrahydrofolate + NADH (R01218, EC 1.5.1.15). Catalysed by methylenetetrahydrofolate dehydrogenase(NAD+) / 5,10-methenyltetrahydrofolate cyclohydrolase: MTHFD2L (138994848), MTHFD2 (139020015).
(3) 5,10-Methenyltetrahydrofolate <=> 10-Formyltetrahydrofolate. 5,10-Methenyltetrahydrofolate + H2O <=> 10-Formyltetrahydrofolate + H+ (R01655, EC 3.5.4.9). Catalysed by methylenetetrahydrofolate dehydrogenase (NADP+) / methenyltetrahydrofolate cyclohydrolase / formyltetrahydrofolate synthetase: MTHFD1; methylenetetrahydrofolate dehydrogenase(NAD+) / 5,10-methenyltetrahydrofolate cyclohydrolase: MTHFD2L, MTHFD2.
(4) 10-Formyltetrahydrofolate <=> Tetrahydrofolate. Tetrahydrofolate + Formate + ATP <=> ADP + Orthophosphate + 10-Formyltetrahydrofolate (R00943, EC 6.3.4.3). Catalysed by methylenetetrahydrofolate dehydrogenase (NADP+) / methenyltetrahydrofolate cyclohydrolase / formyltetrahydrofolate synthetase: MTHFD1; monofunctional C1-tetrahydrofolate synthase, mitochondrial: MTHFD1L (139012086).

Reaction sequence 2
(1) L-Methionine => S-Adenosyl-L-methionine. Orthophosphate + Diphosphate + S-Adenosyl-L-methionine <=> ATP + L-Methionine + H2O (R00177, EC 2.5.1.6). Catalysed by S-adenosylmethionine synthetase: MAT2B (139010251), MAT2A (139020051), MAT1A (139022071).
(2) S-Adenosyl-L-methionine => S-Adenosyl-L-homocysteine. S-Adenosyl-L-methionine + DNA cytosine <=> S-Adenosyl-L-homocysteine + 5-Methylcytosine in DNA (R04858, EC 2.1.1.37). Catalysed by DNA (cytosine-5)-methyltransferase 1: DNMT1 (139010923); DNA (cytosine-5)-methyltransferase 3: DNMT3A (139019737).
(3) S-Adenosyl-L-homocysteine => L-Homocysteine. S-Adenosyl-L-homocysteine + H2O <=> Adenosine + L-Homocysteine (R00192, EC 3.13.2.1). Catalysed by adenosylhomocysteinase: AHCYL1 (138996208), AHCY (139013823), AHCYL2 (139016188).
(4) L-Serine + L-Homocysteine => L-Cystathionine. L-Serine + L-Homocysteine <=> L-Cystathionine + H2O (R01290, EC 4.2.1.22). Catalysed by cystathionine beta-synthase: CBS (139004254).

Reaction sequence 3
(1) Choline => Betaine aldehyde. Choline + Acceptor <=> Betaine aldehyde + Reduced acceptor (R01025, EC 1.1.99.1). Catalysed by choline dehydrogenase: CHDH (138992216).
(2) Betaine aldehyde => Betaine. Betaine aldehyde + NAD+ + H2O <=> Betaine + NADH + 2 H+ (R02565, EC 1.2.1.8). Catalysed by aldehyde dehydrogenase family 7 member A1: ALDH7A1 (139008848). Alternatively: Betaine aldehyde + NADP+ + H2O <=> Betaine + NADPH + 2 H+ (R02566, EC 1.2.1.8). Catalysed by aldehyde dehydrogenase family 7 member A1: ALDH7A1.

Reaction sequence 4
(1) Betaine => N,N-Dimethylglycine. Betaine + L-Homocysteine <=> N,N-Dimethylglycine + L-Methionine (R02821, EC 2.1.1.5). Catalysed by betaine-homocysteine S-methyltransferase: 139008705.
(2) N,N-Dimethylglycine => Sarcosine. N,N-Dimethylglycine + Tetrahydrofolate + Electron-transferring flavoprotein <=> Sarcosine + 5,10-Methylenetetrahydrofolate + Reduced electron-transferring flavoprotein (R01565, EC 1.5.8.4). Catalysed by dimethylglycine dehydrogenase: DMGDH (139008703).
(3) Sarcosine => Glycine. Sarcosine + Tetrahydrofolate + Electron-transferring flavoprotein <=> Glycine + 5,10-Methylenetetrahydrofolate + Reduced electron-transferring flavoprotein (R00611, EC 1.5.8.3). Catalysed by sarcosine dehydrogenase: SARDH (139020643).

Further reactions
* L-Cystathionine => L-Cysteine. L-Cystathionine + H2O <=> L-Cysteine + Ammonia + 2-Oxobutanoate (R01001, EC 4.4.1.1). Catalysed by cystathionine gamma-lyase: CTH (139003467).
* 5-Methyltetrahydrofolate <=> Tetrahydrofolate. 5-Methyltetrahydrofolate + L-Homocysteine <=> Tetrahydrofolate + L-Methionine (R00946, EC 2.1.1.13). Catalysed by 5-methyltetrahydrofolate--homocysteine methyltransferase: MTR (138999059).
* Tetrahydrofolate <=> 5,10-Methylenetetrahydrofolate. [Protein]-S8-aminomethyldihydrolipoyllysine + Tetrahydrofolate <=> Dihydrolipoylprotein + 5,10-Methylenetetrahydrofolate + Ammonia (R04125, EC 2.1.2.10). Catalysed by glycine cleavage system T protein (aminomethyltransferase): AMT (138992456).
* 5,10-Methylenetetrahydrofolate => 5-Methyltetrahydrofolate. 5-Methyltetrahydrofolate + NADP+ <=> 5,10-Methylenetetrahydrofolate + NADPH + H+ (R01224, EC 1.5.1.53). Catalysed by methylenetetrahydrofolate reductase (NADPH): MTHFR (139002875).
* 5,10-Methylenetetrahydrofolate <=> Dihydrofolate. dUMP + 5,10-Methylenetetrahydrofolate <=> Dihydrofolate + dTMP (R02101, EC 2.1.1.45). Catalysed by thymidylate synthase: TYMS (139013981).
* Dihydrofolate <=> Tetrahydrofolate. Tetrahydrofolate + NAD+ <=> Dihydrofolate + NADH + H+ (R00936, EC 1.5.1.3). Catalysed by dihydrofolate reductase: DHFR (139008720).
* Dihydrofolate <=> Tetrahydrofolate. Tetrahydrofolate + NADP+ <=> Dihydrofolate + NADPH + H+ (R00939, EC 1.5.1.3). Catalysed by dihydrofolate reductase: DHFR.
* 5,10-Methenyltetrahydrofolate => Folinic acid. Folinic acid <=> 5,10-Methenyltetrahydrofolate + H2O (R02300, EC 2.1.2.10). Catalysed by glycine cleavage system T protein (aminomethyltransferase): AMT.
* Folinic acid => 5,10-Methenyltetrahydrofolate. ATP + Folinic acid + H+ <=> ADP + Orthophosphate + 5,10-Methenyltetrahydrofolate (R02301, EC 6.3.3.2). Catalysed by 5-formyltetrahydrofolate cyclo-ligase: MTHFS (138998391).
* 5,10-Methenyltetrahydrofolate <=> 5-Formiminotetrahydrofolate. 5-Formiminotetrahydrofolate + H+ <=> 5,10-Methenyltetrahydrofolate + Ammonia (R02302, EC 4.3.1.4). Catalysed by glutamate formiminotransferase / formiminotetrahydrofolate cyclodeaminase: FTCD (139002309).
* 5-Formiminotetrahydrofolate <=> Tetrahydrofolate. 5-Formiminotetrahydrofolate + L-Glutamate <=> Tetrahydrofolate + N-Formimino-L-glutamate (R02287, EC 2.1.2.5). Catalysed by glutamate formiminotransferase / formiminotetrahydrofolate cyclodeaminase: FTCD.
* 5,10-Methenyltetrahydrofolate => Tetrahydrofolate. 5'-Phosphoribosylglycinamide + 5,10-Methenyltetrahydrofolate + H2O <=> 5'-Phosphoribosyl-N-formylglycinamide + Tetrahydrofolate (R04326, EC 2.1.2.2). Catalysed by phosphoribosylamine--glycine ligase / phosphoribosylglycinamide formyltransferase / phosphoribosylformylglycinamidine cyclo-ligase: GART (139004325).
* Folinic acid => Tetrahydrofolate. Folinic acid + L-Glutamate <=> Tetrahydrofolate + N-Formyl-L-glutamate (R03189, EC 2.1.2.5). Catalysed by glutamate formiminotransferase / formiminotetrahydrofolate cyclodeaminase: FTCD.
* 10-Formyltetrahydrofolate => Tetrahydrofolate. 10-Formyltetrahydrofolate + NADP+ + H2O <=> Tetrahydrofolate + CO2 + NADPH + H+ (R00941, EC 1.5.1.6). Catalysed by formyltetrahydrofolate dehydrogenase: ALDH1L2 (139005744), ALDH1L1 (139014045).
* 10-Formyltetrahydrofolate <=> Tetrahydrofolate. 10-Formyltetrahydrofolate + 5'-Phosphoribosylglycinamide <=> Tetrahydrofolate + 5'-Phosphoribosyl-N-formylglycinamide (R04325, EC 2.1.2.2). Catalysed by phosphoribosylamine--glycine ligase / phosphoribosylglycinamide formyltransferase / phosphoribosylformylglycinamidine cyclo-ligase: GART.
* 10-Formyltetrahydrofolate <=> Tetrahydrofolate. 10-Formyltetrahydrofolate + 1-(5'-Phosphoribosyl)-5-amino-4-imidazolecarboxamide <=> Tetrahydrofolate + 1-(5'-Phosphoribosyl)-5-formamido-4-imidazolecarboxamide (R04560, EC 2.1.2.3). Catalysed by phosphoribosylaminoimidazolecarboxamide formyltransferase / IMP cyclohydrolase: ATIC (139014987).
* Glycine + S-Adenosyl-L-methionine => Sarcosine + S-Adenosyl-L-homocysteine. S-Adenosyl-L-methionine + Glycine <=> S-Adenosyl-L-homocysteine + Sarcosine (R00367, EC 2.1.1.20). Catalysed by glycine N-methyltransferase: GNMT (139012510).
* L-Homocysteine => L-Methionine. S-Methyl-L-methionine + L-Homocysteine <=> 2 L-Methionine (R11063, EC 2.1.1.10). Catalysed by homocysteine S-methyltransferase: BHMT2 (139008704).
* Folate => Tetrahydrofolate. Tetrahydrofolate + 2 NAD+ <=> Folate + 2 NADH + 2 H+ (R00937, EC 1.5.1.3). Catalysed by dihydrofolate reductase: DHFR.
* Folate => Tetrahydrofolate. Tetrahydrofolate + 2 NADP+ <=> Folate + 2 NADPH + 2 H+ (R00940, EC 1.5.1.3). Catalysed by dihydrofolate reductase: DHFR.
* Folate <=> Dihydrofolate. Dihydrofolate + NAD+ <=> Folate + NADH + H+ (R02235, EC 1.5.1.3). Catalysed by dihydrofolate reductase: DHFR.
* Folate <=> Dihydrofolate. Dihydrofolate + NADP+ <=> Folate + NADPH + H+ (R02236, EC 1.5.1.3). Catalysed by dihydrofolate reductase: DHFR.

Other genes on the map
* GLDC (139021251): glycine cleavage system P protein (glycine dehydrogenase) [K00281; EC 1.4.4.2]
* DLD (139016519): dihydrolipoyl dehydrogenase [K00382; EC 1.8.1.4]
* GCSH (138996812): glycine cleavage system H protein [K02437]
* 139015804: glycine cleavage system H protein [K02437]

The pathway described above: One carbon pool by folate - Myotis yumanensis (Yuma myotis)
KEGG pathway myum00670
Class: Metabolism > Metabolism of cofactors and vitamins

Modules complete in this genome
* Methionine degradation (M00035)
* C1-unit interconversion, eukaryotes (M00141)
* Cysteine biosynthesis, homocysteine + serine => cysteine (M00338)
* Betaine biosynthesis, choline => betaine (M00555)
* Glycine cleavage system (M00621)
* Betaine metabolism, animals, betaine => glycine (M00974)
